Organism: Campylobacter portucalensis. Proteins placed by automatic annotation (unreviewed entries).

Sub-pathway: AMP from IMP
Step 1 of 2: adenylosuccinate synthase (EC 6.3.4.4). Genes: purA (F1B92_02865, A0A6L5WH23)
  IMP + L-aspartate + GTP = N(6)-(1,2-dicarboxyethyl)-AMP + GDP + phosphate + 2 H(+) [RHEA:15753]
Step 2 of 2: adenylosuccinate lyase (EC 4.3.2.2). Genes: F1B92_07435 (A0A6L5WMV3)
  N(6)-(1,2-dicarboxyethyl)-AMP = fumarate + AMP [RHEA:16853]
  (2S)-2-[5-amino-1-(5-phospho-beta-D-ribosyl)imidazole-4-carboxamido]succinate = 5-amino-1-(5-phospho-beta-D-ribosyl)imidazole-4-carboxamide + fumarate [RHEA:23920]

Pathway: AMP biosynthesis via de novo pathway (purine metabolism) in Campylobacter portucalensis.
